Organism: Pseudoalteromonas caenipelagi. Proteins placed by automatic annotation (unreviewed entries).

Sub-pathway: (S)-tetrahydrodipicolinate from L-aspartate
Step 1 of 4: aspartate kinase (EC 2.7.2.4). Genes: lysC (HG263_00875, A0A849VAU3), HG263_17575 (A0A849VHP4)
  L-aspartate + ATP = 4-phospho-L-aspartate + ADP [RHEA:23776]
Step 1 of 4: aspartate kinase (EC 2.7.2.4); homoserine dehydrogenase (EC 1.1.1.3). Genes: metL (HG263_11075, A0A849VE46), thrA (HG263_18930, A0A849VGP1)
  L-aspartate + ATP = 4-phospho-L-aspartate + ADP [RHEA:23776]
  L-homoserine + NAD(+) = L-aspartate 4-semialdehyde + NADH + H(+) [RHEA:15757]
  L-homoserine + NADP(+) = L-aspartate 4-semialdehyde + NADPH + H(+) [RHEA:15761]
Step 2 of 4: aspartate-semialdehyde dehydrogenase (EC 1.2.1.11). Genes: asd (HG263_06660, A0A849VCD5), asd (HG263_09095, A0A849VD25)
  L-aspartate 4-semialdehyde + phosphate + NADP(+) = 4-phospho-L-aspartate + NADPH + H(+) [RHEA:24284]
Step 3 of 4: 4-hydroxy-tetrahydrodipicolinate synthase (EC 4.3.3.7). Genes: dapA (HG263_06370, A0A849VB04), dapA (HG263_11395, A0A849VGZ3)
  L-aspartate 4-semialdehyde + pyruvate = (2S,4S)-4-hydroxy-2,3,4,5-tetrahydrodipicolinate + H2O + H(+) [RHEA:34171]
Step 4 of 4: 4-hydroxy-tetrahydrodipicolinate reductase (EC 1.17.1.8). Genes: dapB (HG263_03680, A0A849VAJ3)
  (S)-2,3,4,5-tetrahydrodipicolinate + NADP(+) + H2O = (2S,4S)-4-hydroxy-2,3,4,5-tetrahydrodipicolinate + NADPH + H(+) [RHEA:35331]
  (S)-2,3,4,5-tetrahydrodipicolinate + NAD(+) + H2O = (2S,4S)-4-hydroxy-2,3,4,5-tetrahydrodipicolinate + NADH + H(+) [RHEA:35323]

Sub-pathway: LL-2,6-diaminopimelate from (S)-tetrahydrodipicolinate (succinylase route)
Step 1 of 3: 2,3,4,5-tetrahydropyridine-2,6-dicarboxylate N-succinyltransferase (EC 2.3.1.117). Genes: dapD (HG263_20135, A0A849VMD8)
  (S)-2,3,4,5-tetrahydrodipicolinate + succinyl-CoA + H2O = (S)-2-succinylamino-6-oxoheptanedioate + CoA [RHEA:17325]
Step 3 of 3: succinyl-diaminopimelate desuccinylase (EC 3.5.1.18). Genes: dapE (HG263_00115, A0A849V8J5), dapE (HG263_18180, A0A849VGR3)
  N-succinyl-(2S,6S)-2,6-diaminopimelate + H2O = (2S,6S)-2,6-diaminopimelate + succinate [RHEA:22608]

Sub-pathway: DL-2,6-diaminopimelate from LL-2,6-diaminopimelate
Step 1 of 1: diaminopimelate epimerase (EC 5.1.1.7). Genes: dapF (HG263_21015, A0A849VN56)
  (2S,6S)-2,6-diaminopimelate = meso-2,6-diaminopimelate [RHEA:15393]

Sub-pathway: L-lysine from DL-2,6-diaminopimelate
Step 1 of 1: diaminopimelate decarboxylase (EC 4.1.1.20). Genes: lysA (HG263_21010, A0A849VI80)
  meso-2,6-diaminopimelate + H(+) = L-lysine + CO2 [RHEA:15101]

Pathway: L-lysine biosynthesis via DAP pathway (amino-acid biosynthesis) in Pseudoalteromonas caenipelagi.
